# Peptidoglycan biosynthesis - Nibribacter ruber
KEGG pathway nib00550
Organism: Nibribacter ruber (Prokaryotes > Bacteria > Bacteroidota > Nibribacter)
Derived from the reference map by orthology, which does not show that the pathway is active here.
Class: Metabolism > Glycan biosynthesis and metabolism

[Reactions]
* UDP-N-acetyl-alpha-D-glucosamine => UDP-N-acetyl-3-(1-carboxyvinyl)-D-glucosamine. Phosphoenolpyruvate + UDP-N-acetyl-alpha-D-glucosamine <=> UDP-N-acetyl-3-(1-carboxyvinyl)-D-glucosamine + Orthophosphate (R00660, EC 2.5.1.7). Catalysed by UDP-N-acetylglucosamine 1-carboxyvinyltransferase: murA (GU926_00740).
* UDP-N-acetyl-3-(1-carboxyvinyl)-D-glucosamine => UDP-N-acetylmuramate. UDP-N-acetylmuramate + NAD+ <=> UDP-N-acetyl-3-(1-carboxyvinyl)-D-glucosamine + NADH + H+ (R03191, EC 1.3.1.98). Catalysed by UDP-N-acetylmuramate dehydrogenase: murB (GU926_00700).
* UDP-N-acetylmuramate => UDP-N-acetylmuramoyl-L-alanine. ATP + UDP-N-acetylmuramate + L-Alanine <=> ADP + Orthophosphate + UDP-N-acetylmuramoyl-L-alanine (R03193, EC 6.3.2.8). Catalysed by UDP-N-acetylmuramate--alanine ligase: GU926_05355.
* UDP-N-acetylmuramoyl-L-alanine => UDP-N-acetylmuramoyl-L-alanyl-D-glutamate. ATP + UDP-N-acetylmuramoyl-L-alanine + D-Glutamate <=> ADP + Orthophosphate + UDP-N-acetylmuramoyl-L-alanyl-D-glutamate (R02783, EC 6.3.2.9). Catalysed by UDP-N-acetylmuramoylalanine--D-glutamate ligase: murD (GU926_05370).
* UDP-N-acetylmuramoyl-L-alanyl-gamma-D-glutamyl-L-lysine + D-Alanyl-D-alanine => UDPMurNAc(oyl-L-Ala-D-gamma-Glu-L-Lys-D-Ala-D-Ala). ATP + UDP-N-acetylmuramoyl-L-alanyl-gamma-D-glutamyl-L-lysine + D-Alanyl-D-alanine <=> ADP + Orthophosphate + UDPMurNAc(oyl-L-Ala-D-gamma-Glu-L-Lys-D-Ala-D-Ala) (R04573, EC 6.3.2.10). Catalysed by Alr-MurF fusion protein: GU926_13370; UDP-N-acetylmuramoyl-tripeptide--D-alanyl-D-alanine ligase: murF (GU926_14515).
* UDPMurNAc(oyl-L-Ala-D-gamma-Glu-L-Lys-D-Ala-D-Ala) + di-trans,poly-cis-Undecaprenyl phosphate => MurAc(oyl-L-Ala-D-gamma-Glu-L-Lys-D-Ala-D-Ala)-diphospho-undecaprenol. UDPMurNAc(oyl-L-Ala-D-gamma-Glu-L-Lys-D-Ala-D-Ala) + di-trans,poly-cis-Undecaprenyl phosphate <=> UMP + MurAc(oyl-L-Ala-D-gamma-Glu-L-Lys-D-Ala-D-Ala)-diphospho-undecaprenol (R05629, EC 2.7.8.13). Catalysed by phospho-N-acetylmuramoyl-pentapeptide-transferase: GU926_05380.
* UDP-N-acetylmuramoyl-L-alanyl-D-glutamate => UDP-N-acetylmuramoyl-L-alanyl-gamma-D-glutamyl-meso-2,6-diaminopimelate. ATP + UDP-N-acetylmuramoyl-L-alanyl-D-glutamate + meso-2,6-Diaminoheptanedioate <=> ADP + Orthophosphate + UDP-N-acetylmuramoyl-L-alanyl-gamma-D-glutamyl-meso-2,6-diaminopimelate (R02788, EC 6.3.2.13). Catalysed by UDP-N-acetylmuramoyl-L-alanyl-D-glutamate--2,6-diaminopimelate ligase: GU926_05385.
* UDP-N-acetylmuramoyl-L-alanyl-gamma-D-glutamyl-meso-2,6-diaminopimelate + D-Alanyl-D-alanine => UDP-N-acetylmuramoyl-L-alanyl-D-glutamyl-6-carboxy-L-lysyl-D-alanyl-D-alanine. ATP + UDP-N-acetylmuramoyl-L-alanyl-gamma-D-glutamyl-meso-2,6-diaminopimelate + D-Alanyl-D-alanine <=> ADP + Orthophosphate + UDP-N-acetylmuramoyl-L-alanyl-D-glutamyl-6-carboxy-L-lysyl-D-alanyl-D-alanine (R04617, EC 6.3.2.10). Catalysed by Alr-MurF fusion protein: GU926_13370; UDP-N-acetylmuramoyl-tripeptide--D-alanyl-D-alanine ligase: murF.
* UDP-N-acetylmuramoyl-L-alanyl-D-glutamyl-6-carboxy-L-lysyl-D-alanyl-D-alanine + di-trans,poly-cis-Undecaprenyl phosphate => Undecaprenyl-diphospho-N-acetylmuramoyl-L-alanyl-D-glutamyl-meso-2,6-diaminopimeloyl-D-alanyl-D-alanine. UDP-N-acetylmuramoyl-L-alanyl-D-glutamyl-6-carboxy-L-lysyl-D-alanyl-D-alanine + di-trans,poly-cis-Undecaprenyl phosphate <=> UMP + Undecaprenyl-diphospho-N-acetylmuramoyl-L-alanyl-D-glutamyl-meso-2,6-diaminopimeloyl-D-alanyl-D-alanine (R05630, EC 2.7.8.13). Catalysed by phospho-N-acetylmuramoyl-pentapeptide-transferase: GU926_05380.
* UDP-N-acetyl-3-(1-carboxyvinyl)-D-glucosamine => UDP-N-acetylmuramate. UDP-N-acetylmuramate + NADP+ <=> UDP-N-acetyl-3-(1-carboxyvinyl)-D-glucosamine + NADPH + H+ (R03192, EC 1.3.1.98). Catalysed by UDP-N-acetylmuramate dehydrogenase: murB.
* D-Alanine <=> D-Alanyl-D-alanine. ATP + 2 D-Alanine <=> ADP + Orthophosphate + D-Alanyl-D-alanine (R01150, EC 6.3.2.4). Catalysed by D-alanine-D-alanine ligase: GU926_05025.
* trans,trans-Farnesyl diphosphate => di-trans,poly-cis-Undecaprenyl diphosphate. trans,trans-Farnesyl diphosphate + 8 Isopentenyl diphosphate <=> di-trans,poly-cis-Undecaprenyl diphosphate + 8 Diphosphate (R06447, EC 2.5.1.31). Catalysed by undecaprenyl diphosphate synthase: GU926_13510.
* di-trans,poly-cis-Undecaprenyl diphosphate => di-trans,poly-cis-Undecaprenyl phosphate. di-trans,poly-cis-Undecaprenyl diphosphate + H2O <=> di-trans,poly-cis-Undecaprenyl phosphate + Orthophosphate (R05627, EC 3.6.1.27). Catalysed by undecaprenyl-diphosphatase: GU926_01290; undecaprenyl-diphosphatase: GU926_02670.

[Other genes on the map]
* mtgA (GU926_02095): monofunctional biosynthetic peptidoglycan transglycosylase [K03814; EC 2.4.99.28]
* GU926_10710: penicillin-binding protein [K05366; EC 2.4.99.28, 3.4.16.4]
* GU926_15860: penicillin-binding protein [K05366; EC 2.4.99.28, 3.4.16.4]
* GU926_16085: penicillin-binding protein [K05366; EC 2.4.99.28, 3.4.16.4]
* pbpC (GU926_04980): penicillin-binding protein 1C [K05367; EC 2.4.99.28]
* mrdA (GU926_08775): penicillin-binding protein 2 [K05515; EC 3.4.16.4]
* GU926_05390: PASTA domain-containing protein [K03587; EC 3.4.16.4]
* GU926_13160: peptidase S13 [K07259; EC 3.4.16.4, 3.4.21.-]
* GU926_03165: serine hydrolase [K21469; EC 3.4.16.4]
